Cytokinins 7-N-glucoside biosynthesis

Organism: Quercus suber
Source: Plant Reactome R-QSU-1119292; GO: cytokinin biosynthetic process (GO:0009691)

Inferred computationally, by protein orthology, from the curated rice pathway; names of forms and residue numbers follow that pathway's proteins.

Part of: Hormone signaling, transport, and metabolism

Steps (the source gives no order):

Step 1. trans-zeatin+UDP-D-glucose->trans-zeatin-7-N-glucoside+UDP
Inputs: trans-zeatin + UDP-Glc
Outputs: trans-zeatin-7-N-glucoside + UDP
Compartment: cytosol
Where:
  UDP-Glc = UDP-alpha-D-glucose(2-)

Step 2. dihydrozeatin+UDP-D-glucose->dihydrozeatin-7-N-dihydrozeatin+UDP
Inputs: dihydrozeatin + UDP-Glc
Outputs: dihydrozeatin-7-N-dihydrozeatin + UDP
Compartment: cytosol

Step 3. isopentenyladenine+UDP-D-glucose->isopentenyladenine-7-N-glucoside+UDP
Inputs: isopentenyladenine + UDP-Glc
Outputs: isopentenyladenine-7-N-glucoside + UDP
Compartment: cytosol
Where:
  isopentenyladenine = N(6)-dimethylallyladenine

Step 4. benzyladenine+UDP-D-glucose->benzyladenine-7-N-glucoside+UDP
Inputs: benzyladenine + UDP-Glc
Outputs: benzyladenine-7-N-glucoside + UDP
Compartment: cytosol
Where:
  benzyladenine = N-benzyladenine

Step 5. kinetin+UDP-D-glucose->kinetin-7-N-glucoside+UDP
Inputs: kinetin + UDP-Glc
Outputs: kinetin-7-N-glucoside + UDP
Compartment: cytosol

Step 6. cis-zeatin+UDP-D-glucose->cis-zeatin-7-N-glucoside+UDP
Inputs: cis-zeatin + UDP-Glc
Outputs: cis-zeatin-7-N-glucoside + UDP
Compartment: cytosol
Enzyme or catalyst: UDP glucosyltransferase, hexosyltransferase activity (EC 2.4.1)
Where:
  UDP glucosyltransferase = any of Homologues of cytokinin-N-glucosyltransferase (LOC_OS07G13800.1), Homologues of UDP-glucoronosyl and UDP-glucosyl transferase domain containing protein (LOC_OS07G13770.1), gene-CFP56_30491
  Homologues of cytokinin-N-glucosyltransferase (LOC_OS07G13800.1) = any of gene-CFP56_53973, gene-CFP56_34161, gene-CFP56_60555, gene-CFP56_74193, gene-CFP56_60552
  Homologues of UDP-glucoronosyl and UDP-glucosyl transferase domain containing protein (LOC_OS07G13770.1) = any of gene-CFP56_34161, gene-CFP56_74193

Step 7. trans-zeatin-O-glucoside+UDP-D-glucose->trans-zeatin-O-glucoside-7-N-glucoside+UDP
Inputs: trans-zeatin-O-glucoside + UDP-Glc
Outputs: trans-zeatin-O-glucoside-7-N-glucoside + UDP
Compartment: cytosol

Members (6): gene-CFP56_30491, gene-CFP56_34161, gene-CFP56_53973, gene-CFP56_60552, gene-CFP56_60555, gene-CFP56_74193